Secondary metabolism > terpenoids > carotenoid biosynthesis > xanthophylls
Medicago truncatula, MapMan bin assignment (PLAZA 5.0)

Identifier: 9.1.6.2
Parent bin: Secondary metabolism > terpenoids > carotenoid biosynthesis
Child terms with annotated genes: Secondary metabolism > terpenoids > carotenoid biosynthesis > xanthophylls > carotenoid hydroxylase activities (5); Secondary metabolism > terpenoids > carotenoid biosynthesis > xanthophylls > violaxanthin de-epoxidase (VDE) (1); Secondary metabolism > terpenoids > carotenoid biosynthesis > xanthophylls > zeaxanthin epoxidase (ZEP) (2); Secondary metabolism > terpenoids > carotenoid biosynthesis > xanthophylls > neoxanthin synthase (ABA4) (3); Secondary metabolism > terpenoids > carotenoid biosynthesis > xanthophylls > neoxanthin biosynthesis cofactor (NXD1) (1)

Secondary metabolism > terpenoids > carotenoid biosynthesis > xanthophylls > carotenoid hydroxylase activities (5):
Medtr1g062190, Medtr1g100070, Medtr5g009110, Medtr6g048440, Medtr7g079440

Secondary metabolism > terpenoids > carotenoid biosynthesis > xanthophylls > violaxanthin de-epoxidase (VDE) (1):
- Medtr7g116630

Secondary metabolism > terpenoids > carotenoid biosynthesis > xanthophylls > zeaxanthin epoxidase (ZEP) (2):
- Medtr4g022850
- Medtr5g017350

Secondary metabolism > terpenoids > carotenoid biosynthesis > xanthophylls > neoxanthin synthase (ABA4) (3):
Medtr6g025680, Medtr6g018550, Medtr7g007280

Secondary metabolism > terpenoids > carotenoid biosynthesis > xanthophylls > neoxanthin biosynthesis cofactor (NXD1) (1):
- Medtr2g072940
